Pathway: beta-Lactam resistance - Brucella intermedia
KEGG pathway oin01501
Organism: Brucella intermedia (Prokaryotes > Bacteria > Alphaproteobacteria > Brucella)
Genes are placed on KEGG's reference pathway by orthology. The organism may not use every step.
Class: Human Diseases > Drug resistance: antimicrobial

[Interactions and regulation (reference wiring, genes placed by orthology)]
- UDPMurNAc(oyl-L-Ala-D-gamma-Glu-L-Lys-D-Ala-D-Ala) inhibits IAR37_06630 [ampR].
- IAR37_06630 [ampR] represses expression of blaOCH.
- nagZ indirectly inhibits IAR37_06630 [ampR].
- blaOCH inhibits beta-Lactam antibiotics.

[Genes]
- nagZ (IAR37_07795): beta-N-acetylhexosaminidase [K01207; EC 3.2.1.52]
- IAR37_06630: LysR family transcriptional regulator [K17850]
- blaOCH (IAR37_06635): OCH family class [K01467; EC 3.5.2.6]
